# beta-Alanine metabolism - Mustela lutreola (European mink)
KEGG pathway mlk00410
Organism: Mustela lutreola (European mink) (Eukaryotes > Animals > Mammals > Carnivora)
Genes are placed on KEGG's reference pathway by orthology. The organism may not use every step.
Class: Metabolism > Metabolism of other amino acids

Pyrimidine degradation, uracil => beta-alanine, thymine => 3-aminoisobutanoate (module M00046, complete in this genome):
(1) Uracil <=> 5,6-Dihydrouracil. 5,6-Dihydrouracil + NADP+ <=> Uracil + NADPH + H+ (R00978, EC 1.3.1.2). Catalysed by dihydropyrimidine dehydrogenase (NADP+): DPYD (131810470).
(2) 5,6-Dihydrouracil <=> 3-Ureidopropionate. 5,6-Dihydrouracil + H2O <=> 3-Ureidopropionate (R02269, EC 3.5.2.2). Catalysed by dihydropyrimidinase: DPYS (131826511).
(3) 3-Ureidopropionate <=> beta-Alanine. 3-Ureidopropionate + H2O <=> beta-Alanine + CO2 + Ammonia (R00905, EC 3.5.1.6). Catalysed by beta-ureidopropionase: UPB1 (131811405).
(4) New starting compound: Thymine => (R)-5,6-Dihydrothymine. (R)-5,6-Dihydrothymine + NADP+ <=> Thymine + NADPH + H+ (R01415, EC 1.3.1.2). Catalysed by dihydropyrimidine dehydrogenase (NADP+): DPYD.
(5) (R)-5,6-Dihydrothymine => (R)-3-Ureidoisobutyrate. (R)-5,6-Dihydrothymine + H2O <=> (R)-3-Ureidoisobutyrate (R03055, EC 3.5.2.2). Catalysed by dihydropyrimidinase: DPYS.
(6) (R)-3-Ureidoisobutyrate => (R)-3-Amino-2-methylpropanoate. (R)-3-Ureidoisobutyrate + H2O <=> (R)-3-Amino-2-methylpropanoate + CO2 + Ammonia (R04666, EC 3.5.1.6). Catalysed by beta-ureidopropionase: UPB1.

Malonate semialdehyde pathway, propanoyl-CoA => acetyl-CoA (module M00013, partly present):
(1) Propanoyl-CoA <=> Propenoyl-CoA. Electron-transferring flavoprotein + Propanoyl-CoA <=> Reduced electron-transferring flavoprotein + Propenoyl-CoA (R04432, EC 1.3.8.1). Catalysed by butyryl-CoA dehydrogenase: ACADS (131811073). Alternatively: Propanoyl-CoA + Oxygen <=> Propenoyl-CoA + Hydrogen peroxide (R12356, EC 1.3.3.6). Catalysed by acyl-CoA oxidase: ACOX1 (131816977), ACOX3 (131826688).
(2) Propenoyl-CoA <=> 3-Hydroxypropionyl-CoA. 3-Hydroxypropionyl-CoA <=> Propenoyl-CoA + H2O (R03045, EC 4.2.1.17). Catalysed by enoyl-CoA hydratase: ECHS1 (131830494); enoyl-CoA hydratase / 3-hydroxyacyl-CoA dehydrogenase / 3,2-trans-enoyl-CoA isomerase: EHHADH (131824775); enoyl-CoA hydratase / long-chain 3-hydroxyacyl-CoA dehydrogenase: HADHA (131807278).
(3) 3-Hydroxypropionyl-CoA <=> 3-Hydroxypropanoate. 3-Hydroxypropanoate + CoA <=> 3-Hydroxypropionyl-CoA + H2O (R03158, EC 3.1.2.4). Catalysed by 3-hydroxyisobutyryl-CoA hydrolase: HIBCH (131827663).
(4) 3-Hydroxypropanoate <=> 3-Oxopropanoate. Reaction R01608. No gene is listed for this step.
(5) 3-Oxopropanoate => Acetyl-CoA. 3-Oxopropanoate + CoA + NAD+ <=> Acetyl-CoA + CO2 + NADH + H+ (R00705, EC 1.2.1.18, 1.2.1.27). Catalysed by malonate-semialdehyde dehydrogenase (acetylating) / methylmalonate-semialdehyde dehydrogenase: ALDH6A1 (131836883). Alternatively: 3-Oxopropanoate + CoA + NADP+ <=> Acetyl-CoA + CO2 + NADPH + H+ (R00706, EC 1.2.1.18). Catalysed by malonate-semialdehyde dehydrogenase (acetylating) / methylmalonate-semialdehyde dehydrogenase: ALDH6A1.

Further reactions:
- beta-Alanine <=> 3-Oxopropanoate. beta-Alanine + 2-Oxoglutarate <=> 3-Oxopropanoate + L-Glutamate (R00908, EC 2.6.1.19). Catalysed by 4-aminobutyrate aminotransferase / (S)-3-amino-2-methylpropionate transaminase: ABAT (131819678).
- beta-Alanine <=> beta-Alanyl-L-lysine. ATP + L-Lysine + beta-Alanine <=> ADP + Orthophosphate + beta-Alanyl-L-lysine (R00910, EC 6.3.2.11). Catalysed by carnosine synthase: CARNS1 (131816424).
- beta-Alanine => beta-Alanyl-L-arginine. ATP + L-Arginine + beta-Alanine <=> ADP + Orthophosphate + beta-Alanyl-L-arginine (R00912, EC 6.3.2.11). Catalysed by carnosine synthase: CARNS1.
- beta-Alanine => Carnosine. ATP + L-Histidine + beta-Alanine <=> ADP + Orthophosphate + Carnosine (R01164, EC 6.3.2.11). Catalysed by carnosine synthase: CARNS1.
- Carnosine => beta-Alanine + L-Histidine. Carnosine + H2O <=> beta-Alanine + L-Histidine (R01166, EC 3.4.13.18, 3.4.13.20). Catalysed by beta-Ala-His dipeptidase: CNDP1 (131810850); cytosolic nonspecific dipeptidase: CNDP2 (131810851).
- beta-Alanine => beta-Alanyl-N(pi)-methyl-L-histidine. ATP + N(pi)-Methyl-L-histidine + beta-Alanine <=> ADP + Orthophosphate + beta-Alanyl-N(pi)-methyl-L-histidine (R03286, EC 6.3.2.11). Catalysed by carnosine synthase: CARNS1.
- beta-Alanyl-N(pi)-methyl-L-histidine => beta-Alanine. beta-Alanyl-N(pi)-methyl-L-histidine + H2O <=> beta-Alanine + N(pi)-Methyl-L-histidine (R03288, EC 3.4.13.20). Catalysed by beta-Ala-His dipeptidase: CNDP1.
- L-Aspartate => beta-Alanine. L-Aspartate <=> beta-Alanine + CO2 (R00489, EC 4.1.1.11, 4.1.1.15). Catalysed by glutamate decarboxylase: 131811276, GAD1 (131827109), GAD2 (131838143); sulfinoalanine decarboxylase / aspartate 1-decarboxylase: GADL1 (131824455), CSAD (131838705).
- Malonyl-CoA => Acetyl-CoA. Malonyl-CoA <=> Acetyl-CoA + CO2 (R00233, EC 4.1.1.9). Catalysed by malonyl-CoA decarboxylase: MLYCD (131817783).
- Spermine => Spermidine + 3-Aminopropanal. Spermine + Oxygen + H2O <=> Spermidine + 3-Aminopropanal + Hydrogen peroxide (R09076, EC 1.5.3.16). Catalysed by spermine oxidase: SMOX (131808002).
- 3-Aminopropanal => beta-Alanine. 3-Aminopropanal + NAD+ + H2O <=> beta-Alanine + NADH + H+ (R00904, EC 1.2.1.3, 1.2.1.5). Catalysed by aldehyde dehydrogenase (NAD+): ALDH2 (131811581), ALDH1B1 (131812893), ALDH3A2 (131815795), ALDH16A1 (131818934); aldehyde dehydrogenase (NAD(P)+): ALDH3A1 (131816242), ALDH3B1 (131816659), 131822737, 131834047; aldehyde dehydrogenase family 9 member A1: ALDH9A1 (131815098); aldehyde dehydrogenase family 7 member A1: ALDH7A1 (131832544).
- 4-Aminobutyraldehyde => 4-Aminobutanoate. 4-Aminobutyraldehyde + NAD+ + H2O <=> 4-Aminobutanoate + NADH + H+ (R02549, EC 1.2.1.3). Catalysed by aldehyde dehydrogenase (NAD+): ALDH2, ALDH1B1, ALDH3A2, ALDH16A1; aldehyde dehydrogenase family 9 member A1: ALDH9A1; aldehyde dehydrogenase family 7 member A1: ALDH7A1.
- 1,3-Diaminopropane => 3-Aminopropanal. 1,3-Diaminopropane + Oxygen + H2O <=> 3-Aminopropanal + Ammonia + Hydrogen peroxide (R03139, EC 1.4.3.21). Catalysed by primary-amine oxidase: AOC2 (131816139), 131816380, 131816429.

Compounds on the reference map, across all species:
Acetyl-CoA; L-Aspartate; Malonyl-CoA; beta-Alanine; Propanoyl-CoA; Uracil; L-Histidine; 3-Oxopropanoate; Spermidine; 4-Aminobutanoate; Malonate; Carnosine; 5,6-Dihydrouracil; 4-Aminobutyraldehyde; Spermine; Propynoate; Pantothenate; Propenoyl-CoA; 1,3-Diaminopropane; 3-Hydroxypropanoate; N-Acetyl-beta-alanine; beta-Alanyl-N(pi)-methyl-L-histidine; beta-Alanyl-CoA; 3-Ureidopropionate; D-4'-Phosphopantothenate; Quinolinate; beta-Alanyl-L-arginine; beta-Alanyl-L-lysine; 3-Aminopropanal; 3-Hydroxypropionyl-CoA; beta-Nitropropanoate; 3-Aminopropiononitrile

Modules complete in this genome:
- Pyrimidine degradation, uracil => beta-alanine, thymine => 3-aminoisobutanoate (M00046)

Related pathways:
- Fatty acid biosynthesis; Pyrimidine metabolism; Alanine, aspartate and glutamate metabolism; Arginine and proline metabolism; Propanoate metabolism; Pantothenate and CoA biosynthesis
